Ciclev10001482m.g targets
Citrus clementina, PlantRegMap

Method: promoter scan with the factor's binding motif, no further support

Genes with the motif in their promoter (432):
Ciclev10023223m.g, Ciclev10026922m.g, Ciclev10022412m.g, Ciclev10019035m.g, Ciclev10015668m.g, Ciclev10002181m.g, Ciclev10015947m.g, Ciclev10026219m.g, Ciclev10017401m.g, Ciclev10001620m.g, Ciclev10028755m.g, Ciclev10025241m.g, Ciclev10001840m.g, Ciclev10007894m.g, Ciclev10001264m.g, Ciclev10018596m.g, Ciclev10017964m.g, Ciclev10000487m.g, Ciclev10013405m.g, Ciclev10029706m.g, Ciclev10006949m.g, Ciclev10031530m.g, Ciclev10002746m.g, Ciclev10013026m.g, Ciclev10016102m.g,
Ciclev10027325m.g, Ciclev10003612m.g, Ciclev10020096m.g, Ciclev10002007m.g, Ciclev10022104m.g, Ciclev10011169m.g, Ciclev10022791m.g, Ciclev10029537m.g, Ciclev10001295m.g, Ciclev10013562m.g, Ciclev10007583m.g, Ciclev10027981m.g, Ciclev10033503m.g, Ciclev10003689m.g, Ciclev10022400m.g, Ciclev10017662m.g, Ciclev10003125m.g, Ciclev10027248m.g, Ciclev10014153m.g, Ciclev10026362m.g, Ciclev10017190m.g, Ciclev10029224m.g, Ciclev10016256m.g, Ciclev10007511m.g, Ciclev10008765m.g,
Ciclev10010206m.g, Ciclev10000296m.g, Ciclev10015622m.g, Ciclev10016707m.g, Ciclev10011179m.g, Ciclev10018929m.g, Ciclev10026643m.g, Ciclev10023060m.g, Ciclev10024178m.g, Ciclev10023597m.g, Ciclev10033351m.g, Ciclev10015063m.g, Ciclev10030931m.g, Ciclev10029467m.g, Ciclev10012053m.g, Ciclev10001993m.g, Ciclev10016592m.g, Ciclev10017447m.g, Ciclev10032128m.g, Ciclev10023908m.g, Ciclev10029898m.g, Ciclev10032918m.g, Ciclev10009172m.g, Ciclev10016782m.g, Ciclev10011108m.g,
Ciclev10018204m.g, Ciclev10002768m.g, Ciclev10010970m.g, Ciclev10001563m.g, Ciclev10027538m.g, Ciclev10003372m.g, Ciclev10029874m.g, Ciclev10000316m.g, Ciclev10033668m.g, Ciclev10012147m.g, Ciclev10016443m.g, Ciclev10003457m.g, Ciclev10019095m.g, Ciclev10029251m.g, Ciclev10012953m.g, Ciclev10017702m.g, Ciclev10026207m.g, Ciclev10001412m.g, Ciclev10031452m.g, Ciclev10030245m.g, Ciclev10001029m.g, Ciclev10018419m.g, Ciclev10002696m.g, Ciclev10003202m.g, Ciclev10003280m.g,
Ciclev10012877m.g, Ciclev10032088m.g, Ciclev10027557m.g, Ciclev10010049m.g, Ciclev10007741m.g, Ciclev10014071m.g, Ciclev10023029m.g, Ciclev10007338m.g, Ciclev10003298m.g, Ciclev10022130m.g, Ciclev10012043m.g, Ciclev10009114m.g, Ciclev10008617m.g, Ciclev10031223m.g, Ciclev10016395m.g, Ciclev10014022m.g, Ciclev10003336m.g, Ciclev10027549m.g, Ciclev10012685m.g, Ciclev10015764m.g, Ciclev10025026m.g, Ciclev10009487m.g, Ciclev10001996m.g, Ciclev10011684m.g, Ciclev10010594m.g,
Ciclev10000781m.g, Ciclev10002075m.g, Ciclev10027548m.g, Ciclev10016919m.g, Ciclev10027943m.g, Ciclev10016060m.g, Ciclev10007859m.g, Ciclev10007226m.g, Ciclev10033145m.g, Ciclev10006705m.g, Ciclev10012227m.g, Ciclev10006241m.g, Ciclev10014144m.g, Ciclev10031311m.g, Ciclev10024525m.g, Ciclev10017262m.g, Ciclev10015851m.g, Ciclev10032648m.g, Ciclev10028085m.g, Ciclev10005682m.g, Ciclev10018308m.g, Ciclev10009402m.g, Ciclev10005076m.g, Ciclev10029198m.g, Ciclev10007267m.g,
Ciclev10017334m.g, Ciclev10010330m.g, Ciclev10012705m.g, Ciclev10027838m.g, Ciclev10022115m.g, Ciclev10018200m.g, Ciclev10032901m.g, Ciclev10030385m.g, Ciclev10013633m.g, Ciclev10030743m.g, Ciclev10023722m.g, Ciclev10018111m.g, Ciclev10008907m.g, Ciclev10023888m.g, Ciclev10012857m.g, Ciclev10023254m.g, Ciclev10031879m.g, Ciclev10006936m.g, Ciclev10011057m.g, Ciclev10004635m.g, Ciclev10028672m.g, Ciclev10011410m.g, Ciclev10032479m.g, Ciclev10011324m.g, Ciclev10006092m.g,
Ciclev10000688m.g, Ciclev10021287m.g, Ciclev10015934m.g, Ciclev10011623m.g, Ciclev10030201m.g, Ciclev10022665m.g, Ciclev10010482m.g, Ciclev10003055m.g, Ciclev10033727m.g, Ciclev10015528m.g, Ciclev10029988m.g, Ciclev10032470m.g, Ciclev10024058m.g, Ciclev10004697m.g, Ciclev10000537m.g, Ciclev10012290m.g, Ciclev10001108m.g, Ciclev10027026m.g, Ciclev10031371m.g, Ciclev10018875m.g, Ciclev10003649m.g, Ciclev10014640m.g, Ciclev10016285m.g, Ciclev10017874m.g, Ciclev10000043m.g,
Ciclev10004335m.g, Ciclev10015214m.g, Ciclev10009942m.g, Ciclev10004786m.g, Ciclev10007850m.g, Ciclev10026936m.g, Ciclev10024255m.g, Ciclev10004788m.g, Ciclev10011227m.g, Ciclev10010793m.g, Ciclev10001735m.g, Ciclev10024489m.g, Ciclev10026366m.g, Ciclev10033341m.g, Ciclev10019303m.g, Ciclev10017517m.g, Ciclev10012459m.g, Ciclev10023656m.g, Ciclev10028652m.g, Ciclev10013687m.g, Ciclev10003879m.g, Ciclev10018378m.g, Ciclev10011260m.g, Ciclev10030928m.g, Ciclev10008034m.g,
Ciclev10010651m.g, Ciclev10027956m.g, Ciclev10027529m.g, Ciclev10021778m.g, Ciclev10023707m.g, Ciclev10010560m.g, Ciclev10010843m.g, Ciclev10011657m.g, Ciclev10013547m.g, Ciclev10018766m.g, Ciclev10012682m.g, Ciclev10017830m.g, Ciclev10025845m.g, Ciclev10026899m.g, Ciclev10029697m.g, Ciclev10000029m.g, Ciclev10031994m.g, Ciclev10008685m.g, Ciclev10025009m.g, Ciclev10009494m.g, Ciclev10013710m.g, Ciclev10012292m.g, Ciclev10014974m.g, Ciclev10021279m.g, Ciclev10006135m.g,
Ciclev10008623m.g, Ciclev10005073m.g, Ciclev10031906m.g, Ciclev10013946m.g, Ciclev10005743m.g, Ciclev10022664m.g, Ciclev10014979m.g, Ciclev10013972m.g, Ciclev10014888m.g, Ciclev10015563m.g, Ciclev10011391m.g, Ciclev10027497m.g, Ciclev10030550m.g, Ciclev10029365m.g, Ciclev10015642m.g, Ciclev10022651m.g, Ciclev10029750m.g, Ciclev10027581m.g, Ciclev10031165m.g, Ciclev10012981m.g, Ciclev10029872m.g, Ciclev10029811m.g, Ciclev10011082m.g, Ciclev10009527m.g, Ciclev10011033m.g,
Ciclev10018941m.g, Ciclev10003506m.g, Ciclev10002029m.g, Ciclev10033512m.g, Ciclev10009281m.g, Ciclev10012964m.g, Ciclev10032931m.g, Ciclev10006909m.g, Ciclev10033533m.g, Ciclev10023883m.g, Ciclev10012109m.g, Ciclev10015820m.g, Ciclev10032639m.g, Ciclev10022431m.g, Ciclev10025475m.g, Ciclev10032745m.g, Ciclev10003939m.g, Ciclev10000591m.g, Ciclev10007853m.g, Ciclev10003186m.g, Ciclev10015146m.g, Ciclev10022799m.g, Ciclev10022709m.g, Ciclev10024600m.g, Ciclev10007312m.g,
Ciclev10024308m.g, Ciclev10033956m.g, Ciclev10026683m.g, Ciclev10011633m.g, Ciclev10029560m.g, Ciclev10024588m.g, Ciclev10004803m.g, Ciclev10019462m.g, Ciclev10015385m.g, Ciclev10006972m.g, Ciclev10015255m.g, Ciclev10029437m.g, Ciclev10017121m.g, Ciclev10030294m.g, Ciclev10010531m.g, Ciclev10001965m.g, Ciclev10003906m.g, Ciclev10009975m.g, Ciclev10014811m.g, Ciclev10007097m.g, Ciclev10004456m.g, Ciclev10019367m.g, Ciclev10006449m.g, Ciclev10022212m.g, Ciclev10032535m.g,
Ciclev10023108m.g, Ciclev10009876m.g, Ciclev10029439m.g, Ciclev10028640m.g, Ciclev10028907m.g, Ciclev10015029m.g, Ciclev10012704m.g, Ciclev10020693m.g, Ciclev10007079m.g, Ciclev10031823m.g, Ciclev10023464m.g, Ciclev10030744m.g, Ciclev10017612m.g, Ciclev10013218m.g, Ciclev10029495m.g, Ciclev10016248m.g, Ciclev10003526m.g, Ciclev10029428m.g, Ciclev10029225m.g, Ciclev10029465m.g, Ciclev10012224m.g, Ciclev10022992m.g, Ciclev10016167m.g, Ciclev10018268m.g, Ciclev10000629m.g,
Ciclev10030198m.g, Ciclev10030505m.g, Ciclev10024311m.g, Ciclev10025584m.g, Ciclev10029833m.g, Ciclev10027798m.g, Ciclev10003791m.g, Ciclev10025974m.g, Ciclev10002776m.g, Ciclev10030327m.g, Ciclev10012758m.g, Ciclev10021191m.g, Ciclev10017733m.g, Ciclev10026746m.g, Ciclev10001032m.g, Ciclev10003438m.g, Ciclev10028857m.g, Ciclev10009902m.g, Ciclev10003190m.g, Ciclev10028531m.g, Ciclev10002895m.g, Ciclev10030569m.g, Ciclev10032587m.g, Ciclev10010727m.g, Ciclev10032374m.g,
Ciclev10003063m.g, Ciclev10011054m.g, Ciclev10019469m.g, Ciclev10010769m.g, Ciclev10021112m.g, Ciclev10016863m.g, Ciclev10027274m.g, Ciclev10033760m.g, Ciclev10027451m.g, Ciclev10024564m.g, Ciclev10013673m.g, Ciclev10030040m.g, Ciclev10028502m.g, Ciclev10003400m.g, Ciclev10003259m.g, Ciclev10019950m.g, Ciclev10007633m.g, Ciclev10014316m.g, Ciclev10010601m.g, Ciclev10023138m.g, Ciclev10024593m.g, Ciclev10003201m.g, Ciclev10002532m.g, Ciclev10021196m.g, Ciclev10002850m.g,
Ciclev10001314m.g, Ciclev10024791m.g, Ciclev10032964m.g, Ciclev10023642m.g, Ciclev10007657m.g, Ciclev10022673m.g, Ciclev10012845m.g, Ciclev10012619m.g, Ciclev10032029m.g, Ciclev10007841m.g, Ciclev10005485m.g, Ciclev10019359m.g, Ciclev10007066m.g, Ciclev10017732m.g, Ciclev10029673m.g, Ciclev10033622m.g, Ciclev10018796m.g, Ciclev10031088m.g, Ciclev10005884m.g, Ciclev10026592m.g, Ciclev10029451m.g, Ciclev10014998m.g, Ciclev10020718m.g, Ciclev10016673m.g, Ciclev10004313m.g,
Ciclev10003690m.g, Ciclev10014955m.g, Ciclev10006067m.g, Ciclev10031858m.g, Ciclev10024638m.g, Ciclev10015647m.g, Ciclev10030973m.g
